carbon tetrachloride degradation II in Roseitalea porphyridii
Subsystem of Roseitalea-porphyridii (paromita98/RECONSTRUCTION-OF-GENOME-SCALE-METABOLIC-MODEL), a genome-scale metabolic model of Roseitalea porphyridii. It holds 3 reactions and 1 gene.

- NADP + Formate → CO2 + NADPH in the cytosol. Formate:NADP+ oxidoreductase (EC 1.17.1.10), encoded by NZ_CP036532_1_940978_943047. KEGG R00134; MetaNetX MNXR106403.
- H+ + Acetyl-CoA + H4MPT → CoA + CO + 5-Methyl-H4MPT in the cytosol. carbon monoxide dehydrogenase/acetyl-CoA synthase (CODH/ACS) (EC 1.2.7.4), no gene assigned. Closed in the default model.
- H2O + 2 Oxidizedferredoxin + CO ⇌ 3 H+ + CO2 + 2 Reducedferredoxin in the cytosol. carbon-monoxide,water:ferredoxin oxidoreductase (EC 1.2.7.4), no gene assigned. KEGG R07157; MetaNetX MNXR110856.